676794296 targets
Sisymbrium irio, PlantRegMap

Method: promoter motif matches that lie in conserved elements or pass the FunTFBS conservation filter

Targets with a functional binding site (FunTFBS) (109):
676754102, 676725630, 676733662, 676742990, 676751942, 676709950, 676729204, 676754812, 676734786, 676740512, 676740682, 676735930, 676742232, 676717824, 676720378, 676762132, 676710390, 676780062, 676765110, 676767694, 676713206, 676730090, 676777828, 676719524, 676740666,
676761272, 676747146, 676771782, 676728232, 676724192, 676761294, 676757366, 676725352, 676713142, 676763222, 676790832, 676789000, 676757368, 676724240, 676770548, 676762558, 676735424, 676725896, 676719322, 676773936, 676763688, 676758214, 676746058, 676773256, 676789456,
676742096, 676792320, 676745674, 676754100, 676777806, 676732488, 676731242, 676773860, 676765112, 676750584, 676774320, 676773940, 676721280, 676748378, 676781050, 676763264, 676756212, 676786088, 676765900, 676723092, 676720494, 676745672, 676770550, 676792288, 676793418,
676780064, 676724768, 676719526, 676752306, 676721392, 676761054, 676739634, 676727886, 676708228, 676776704, 676748380, 676721594, 676751900, 676735422, 676747156, 676761480, 676728620, 676784512, 676773258, 676767376, 676739546, 676721282, 676745670, 676724758, 676717364,
676734672, 676785786, 676744084, 676712686, 676763262, 676745012, 676739926, 676746674, 676726688

Targets with a motif in a conserved element (483):
676708340 676708348 676708350 676708482 676708504 676708874 676709084 676709178 676709180 676709252 676709304 676709306 676709312 676709314 676709454 676709456 676709508 676709542 676709632 676709634 676709688 676709844 676709886 676709970 676710812
676710822 676710888 676710934 676711178 676711744 676711774 676711976 676712568 676712768 676713042 676713316 676713318 676713680 676713892 676714028 676714200 676714700 676714894 676714994 676715240 676715402 676715866 676715924 676716072 676716518
676717276 676717284 676717308 676717328 676717706 676717708 676717852 676717988 676718278 676718962 676719172 676719318 676719354 676719356 676719476 676719504 676720238 676720352 676720750 676720824 676720868 676720958 676721034 676721088 676721118
676721234 676721322 676721362 676721388 676721390 676721408 676721544 676721558 676721564 676722156 676722192 676722894 676722918 676723642 676723826 676724028 676724230 676724236 676724440 676724534 676724686 676724710 676725058 676725372 676725476
676725508 676725514 676725608 676725760 676725988 676725994 676726028 676726524 676726526 676726614 676726784 676726786 676726880 676726940 676726942 676726998 676727020 676727110 676727182 676727230 676727272 676727308 676727512 676727516 676727562
676728258 676728268 676728294 676728404 676728452 676728544 676728568 676728630 676729162 676729258 676729464 676729550 676729720 676729746 676730076 676730084 676730706 676730946 676730974 676730976 676730982 676731004 676731138 676731248 676731292
676731342 676731752 676732482 676732622 676732754 676732756 676732768 676732988 676733482 676733556 676733558 676733582 676733710 676734502 676734536 676734674 676734758 676734792 676734976 676735268 676735502 676735516 676735612 676735650 676735794
676735796 676735798 676736468 676736758 676736874 676737192 676737352 676737416 676737492 676737600 676737766 676737788 676738280 676738292 676738800 676739176 676739178 676739196 676739408 676739496 676740072 676740074 676740438 676740676 676741136
676741664 676741914 676742104 676742240 676742254 676742456 676742712 676742768 676742886 676742988 676743018 676743160 676743188 676743272 676743490 676743590 676743598 676743890 676743900 676744024 676744052 676744268 676744342 676744696 676745064
676745246 676745768 676745834 676745996 676746024 676746054 676746096 676746124 676746178 676746562 676746690 676746728 676746730 676746796 676747016 676747138 676747170 676747172 676747212 676748094 676748240 676748246 676748406 676748514 676748710
676748814 676748932 676748974 676748990 676749394 676749770 676749902 676750588 676750672 676751064 676751074 676751090 676751112 676751256 676751316 676751326 676751342 676751360 676751932 676752064 676752082 676752148 676752238 676752246 676752354
676752458 676752548 676752558 676752674 676752734 676752748 676752832 676752874 676752922 676753230 676753274 676753478 676753642 676753720 676753786 676753912 676754162 676754238 676754324 676754326 676754348 676754386 676754696 676754718 676754758
676754804 676754816 676755044 676755328 676755572 676755800 676755814 676755860 676755912 676755952 676755970 676756068 676756138 676756224 676756702 676756738 676757312 676757528 676757550 676757986 676758224 676758246 676758428 676758436 676758640
676758662 676758864 676758938 676759074 676759080 676759324 676759390 676759436 676759610 676759650 676759798 676759804 676759944 676760034 676760530 676760600 676760602 676760616 676760768 676760886 676761460 676761960 676762204 676762316 676762318
676763430 676763550 676763600 676763602 676763640 676763666 676763932 676764188 676764260 676764896 676765084 676765220 676765222 676765452 676766188 676766192 676766640 676766812 676766890 676767246 676767484 676767492 676767572 676767690 676769366
676769454 676769588 676769596 676769616 676770256 676770600 676771908 676772174 676772800 676772824 676772826 676773140 676773408 676773424 676774042 676774076 676774392 676774506 676774530 676774598 676774600 676775170 676775708 676775836 676776046
676776090 676776094 676776620 676777196 676777248 676777558 676777600 676779148 676779192 676779882 676780010 676780180 676780182 676780800 676780820 676780890 676780892 676780932 676780938 676780988 676781010 676781042 676781320 676781404 676781794
676782066 676782124 676782256 676782336 676782364 676782366 676782910 676783068 676783148 676783160 676783398 676784010 676784108 676784132 676784404 676784632 676784912 676785414 676785422 676785646 676785648 676785740 676785976 676786020 676786116
676786174 676787526 676787970 676788198 676788344 676788602 676788882 676789084 676789114 676789414 676789716 676789738 676789790 676789898 676790008 676790134 676790164 676791016 676791072 676791074 676791212 676791448 676791452 676791472 676791494
676792612 676792934 676793010 676793014 676793390 676794454 676794482 676794904
